gibberellin biosynthesis III (early C-13 hydroxylation)

Organism: Prunus persica
Source: PpersicaCyc enzyme list, placed on PMN pathways by enzyme name (computationally predicted pathway/genome database)

Identifier: PWY-5035
Pathway class: Gibberellin biosynthesis
Linked pathways: gibberellin A12 -> GA12 biosynthesis
Evidence in the reference record: experimental

Summary (from the reference record of this pathway):
General Information: At the time of this review, 136 fully characterized gibberellins (starting with GA1 [PMID 5638147]) have been identified in more than a hundred vascular plant species, seven bacteria and seven fungi [PMID 11986764]. Of these gibberellins only a few have biological activity. Many of the GAs identified early in the history of the discovery of these hormones are the ones which possess the highest biological activity. These include GA1, GA3, GA4, GA5, GA6 and GA7. GA1 is the most active GA for stem elongation in Zea mays and Pisum sativum, while GA4 is the most active GA in Cucurbitaceae and in Arabidopsis thaliana. GA3 (gibberellic acid), on the other hand, has been identified in more than 40 plants and is the major GA in the fungus Gibberella fujikuroi. GA3 is used commercially to promote seed germination, stem elongation and fruit growth. In Lolium, GA5 and GA6 have been shown to enhance flowering, whilst GA1 and GA4 enhanced stem elongation [PMID 12475622]. Gibberellins are diterpenes which, in higher plants, are synthesized in the plastids from glyceraldehyde-3-phosphate and pyruvate via the isopentenyl diphosphate (IPP). They all have either 19 or 20 carbon units grouped into either four or five ring systems (see C20 skeleton and C19 skeleton, respectively). The fifth ring is a lactone ring. GAs containing a tetracyclic ent-gibberellane structure (C20 skeleton) are called C20-GAs, whereas GAs containing a pentacyclic 20-nor-ent-gibberellane structure (C19 skeleton) are called C19-GAs. C20-GAs do not usually have biological activity but can be metabolized to active C19-GAs (note that not all C19-GAs are bioactive). Gibberellins are believed to be synthesized in young tissues of the shoot and also the developing seed. It is uncertain whether young root tissues also produce gibberellins. There is also some evidence that leaves may be the source of some biosynthesis.Active gibberellins show many physiological effects, each depending on the type of gibberellin present as well as the species of plant. Some of the physiological processes stimulated by gibberellins are: i) stimulation of stem elongation by stimulating cell division and elongation, ii) stimulation of bolting/flowering in response to long days, iii) interruption of seed dormancy in plants requiring stratification or light to induce germination, iv) stimulation of enzyme production (α-amylases) in germinating cereal grains for mobilization of seed reserves, v) induction of maleness in dioecious flowers (sex expression), vi) parthenocarpic (seedless) fruit development, and vii) delay of senescence in leaves and citrus fruits. Certain commercial chemicals which are used to stunt growth do so in part because they block the synthesis of gibberellins. Some of these chemicals are phosphon D, amo-1618, cycocel, ancymidol and paclobutrazol (more inhibitors of GA biosynthesis can be found in ). During active growth, the plant will maintain gibberellin homeostasis by metabolizing most gibberellins by rapid hydroxylation to inactive conjugates. Active gibberellin A3 is degraded much slower which helps to explain the symptoms observed in the disease bakanae caused by the rice pathogen Gibberella fujikuroi. This pathogen produces large amounts of GA3 which it secretes. Inactive conjugates might be stored or translocated via the phloem and xylem before their release (activation) at the proper time and in the proper tissue. This Pathway: GA12, the first true gibberellin is synthesized in plastids (see GA12 biosynthesis). It is then further oxidized in the cytosol to a wide range of gibberellins. Depending on the sequence of hydroxylation at the 3β- and 13-positions, parallel pathways branch from GA12 to the C19-GAs, the number and prevalence of these branch pathways varying from species to species. The presence of the early 13-hydroxylation branch pathway, a pathway originating from GA12 via GA53 and leading to the hydroxylated C19 GA1 has been demonstrated in many species including maize, rice, pea and Arabidopsis thaliana [PMID 10557253, 11117879, 9154988, 7630935]. Enzymes: The reactions of this pathway are catalyzed by 2-oxoglutarate-dependent dioxygenases. The first step of this pathway is performed by a gibberellin 13-hydroxylase which to date has not been identified in any of the plant species studied. This elusive enzyme allows for the conversion of GA12 to GA53. The following enzyme of this pathway, gibberellin 20-oxidase, catalyzes the removal of C-20, thereby forming the C19-skeleton in GA20. This enzyme performs the sequential oxidation of C-20 to the alcohol and aldehyde, followed by the removal of the C atom through formation of the 4, 10-lactone ring. The alcohol intermediate (GA44) must be in its open lactone form (free alcohol) to be catalyzed by the enzyme. It is however extracted from plants in its closed δ-lactone form (GIBBERELLIN-44) which is no longer oxidized by GA20-oxidases. Although it is not certain whether this form occurs naturally in planta or is an artifact of the extraction procedure, it is interesting to note that spinach cell-free extracts contain an enzyme able to catalyze the conversion of the δ-lactone form to its free alcohol form. Additional oxidation reactions leading to the formation of growth-active GAs such as GA1 are performed by gibberellin 3-oxidases which, depending on the species, are varyingly regiospecific.

Reactions in order:
1. gibberellin A12 + a reduced [NADPH-hemoprotein reductase] + dioxygen => gibberellin A53 + an oxidized [NADPH-hemoprotein reductase] + H2O (EC 1.14.14; RXN1F-143)
   enzyme: gibberellin C13 oxidase, encoded by Prupe.2G119600, Prupe.6G298700, Prupe.6G298600, Prupe.6G038100, Prupe.6G038200, Prupe.2G267600
2. gibberellin A53 + 2-oxoglutarate + dioxygen => gibberellin44 (open lactone form) + CO2 + succinate (EC 1.14.11; RXN1F-167)
   enzyme: (gibberellin-53), 2-oxoglutarate:oxygen oxidoreductase, encoded by Prupe.5G060600, Prupe.1G442200, Prupe.1G442300, Prupe.2G150700, Prupe.2G286800, Prupe.1G535600, Prupe.8G114500, Prupe.1G535900, Prupe.8G114800
3. gibberellin44 (open lactone form) + 2-oxoglutarate + dioxygen => H2O + gibberellin A19 + succinate + CO2 (EC 1.14.11.12; RXN1F-168)
   enzyme: (gibberellin-44), 2-oxoglutarate:oxygen oxidoreductase, encoded by Prupe.5G060600, Prupe.1G442200, Prupe.1G442300, Prupe.2G150700, Prupe.2G286800, Prupe.1G535600, Prupe.8G114500, Prupe.1G535900, Prupe.8G114800
4. gibberellin A19 + 2-oxoglutarate + dioxygen => H+ + gibberellin A20 + 2 CO2 + succinate (EC 1.14.11; RXN1F-169)
   enzyme: (gibberellin-19), 2-oxoglutarate:oxygen oxidoreductase, encoded by Prupe.5G060600, Prupe.1G442200, Prupe.1G442300, Prupe.2G150700, Prupe.2G286800, Prupe.1G535600, Prupe.8G114500, Prupe.1G535900, Prupe.8G114800
5. gibberellin A20 + 2-oxoglutarate + dioxygen => gibberellin A1 + succinate + CO2 (EC 1.14.11.15; RXN1F-170)
   no enzyme is linked to this step in the database
6. gibberellin A19 + 2-oxoglutarate + dioxygen => H+ + gibberellin A17 + succinate + CO2 (EC 1.14.11; RXN1F-101)
   no enzyme is linked to this step in the database
   follows step 3
7. H+ + gibberellin44 (open lactone form) + 2-oxoglutarate + dioxygen => gibberellin A38 + succinate + CO2 + H2O (EC 1.14.11; RXN-6524)
   no enzyme is linked to this step in the database
   follows step 2

Genes (15): Prupe.2G119600, Prupe.6G298700, Prupe.6G298600, Prupe.6G038100, Prupe.6G038200, Prupe.2G267600, Prupe.5G060600, Prupe.1G442200, Prupe.1G442300, Prupe.2G150700, Prupe.2G286800, Prupe.1G535600, Prupe.8G114500, Prupe.1G535900, Prupe.8G114800
